Peroxisome - Halopseudomonas maritima
KEGG pathway harr04146
Organism: Halopseudomonas maritima (Prokaryotes > Bacteria > other Gammaproteobacteria > Halopseudomonas)
Derived from the reference map by orthology, which does not show that the pathway is active here.
Class: Cellular Processes > Transport and catabolism

Peroxisomes are essential organelles that play a key role in redox signalling and lipid homeostasis. They contribute to many crucial metabolic processes such as fatty acid oxidation, biosynthesis of ether lipids and free radical detoxification. The biogenesis of peroxisomes starts with the early peroxins PEX3, PEX16 and PEX19 and proceeds via several steps. The import of membrane proteins into peroxisomes needs PEX19 for recognition, targeting and insertion via docking at PEX3. Matrix proteins in the cytosol are recognized by peroxisomal targeting signals (PTS) and transported to the docking complex at the peroxisomal membrane. Peroxisomes' deficiencies lead to severe and often fatal inherited peroxisomal disorders (PD). PDs are usually classified in two groups. The first group is disorders of peroxisome biogenesis which include Zellweger syndrome, and the second group is single peroxisomal enzyme deficiencies.

Genes:
fadD1 (HV822_01560): long-chain-fatty-acid--CoA ligase FadD1 [K01897; EC 6.2.1.3]
HV822_01565: long-chain-fatty-acid--CoA ligase [K01897; EC 6.2.1.3]
HV822_05975: AMP-binding protein [K01897; EC 6.2.1.3]
HV822_06800: AMP-binding protein [K01897; EC 6.2.1.3]
HV822_08000: long-chain fatty acid--CoA ligase [K01897; EC 6.2.1.3]
HV822_09405: AMP-binding protein [K01897; EC 6.2.1.3]
HV822_10250: long-chain fatty acid--CoA ligase [K01897; EC 6.2.1.3]
HV822_10765: AMP-binding protein [K01897; EC 6.2.1.3]
HV822_11010: AMP-binding protein [K01897; EC 6.2.1.3]
HV822_16580: AMP-binding protein [K01897; EC 6.2.1.3]
nudC (HV822_15860): NAD(+) diphosphatase [K03426; EC 3.6.1.22]
icd (HV822_17415): NADP-dependent isocitrate dehydrogenase [K00031; EC 1.1.1.42]
HV822_08180: hydroxymethylglutaryl-CoA lyase [K01640; EC 4.1.3.4]
sodB (HV822_14950): superoxide dismutase [Fe] [K04564; EC 1.15.1.1]
